Regulation of TP53 Activity through Acetylation

Organism: Drosophila melanogaster
Source: Reactome R-DME-6804758; GO: regulation of signal transduction by p53 class mediator (GO:1901796)

Inferred computationally, by protein orthology, from the curated human pathway; names of forms and residue numbers follow that pathway's proteins.

References, PMID: 17189186, 17189187, 20660729, 11099047, 23431171, 25799988, 20228809, 22682249, 16839880

Parent pathway: Regulation of TP53 Activity
Contains the pathways:
- PI5P Regulates TP53 Acetylation

Steps, following the curated links (steps without a link are placed after those that make their inputs):

Reaction 1: BRD7 binds TP53 and EP300
Inputs: p-S15,S20-TP53 Tetramer + nej(2-2414) + Brd7-9
Outputs: BRD7:p-S15,S20-TP53:EP300
Compartment: nucleoplasm
Where:
  p-S15,S20-TP53 Tetramer = complex of 4 p-S15,S20-TP53 (p53)
  p-S15,S20-TP53 (p53): with O-phospho-L-serine at 20, O-phospho-L-serine at 15
  BRD7:p-S15,S20-TP53:EP300 = complex of p-S15,S20-TP53 Tetramer, nej(2-2414), Brd7-9
References, PMID: 20660729, 20228809, 16839880
Follows, from another pathway: CHEK2 phosphorylates TP53 (in Regulation of TP53 Activity through Phosphorylation); CHEK1 phosphorylates TP53 (in Regulation of TP53 Activity through Phosphorylation)
Followed by: step 2

Reaction 2: BRD7 promotes EP300-mediated acetylation of TP53
Inputs: BRD7:p-S15,S20-TP53:EP300 + 4 Ac-CoA
Outputs: BRD7:Ac-K382,p-S15,S20-TP53:EP300 + 4 CoA
Compartment: nucleoplasm
Catalysed by: BRD7:p-S15,S20-TP53:EP300, acetyltransferase activity (active unit: nej(2-2414)) (EC 2.3.1)
Where:
  Ac-CoA = acetyl-CoA(4-)
  BRD7:Ac-K382,p-S15,S20-TP53:EP300 = complex of nej(2-2414), Brd7-9, Ac-K382,p-S15,S20-TP53 Tetramer
  Ac-K382,p-S15,S20-TP53 Tetramer = complex of 4 phospho-Ac-K382,p-S15,S20-TP53 (p53)
  phospho-Ac-K382,p-S15,S20-TP53 (p53): with O-phospho-L-serine at 15, O-phospho-L-serine at 20, N6-acetyl-L-lysine at 382
  CoA = coenzyme A(4-)
References, PMID: 20228809
Followed by: step 5

Reaction 3: KAT6A and PML bind TP53
Inputs: KAT6A:ING5:MEAF6:BRPF1,(2,3) + p-S15,S20-TP53 Tetramer + mei-P26(1-882)
Outputs: KAT6A:ING5:MEAF6:BRPF1,(2,3):PML:p-S15,S20-TP53
Compartment: nucleoplasm
Inhibitors (-): Active AKT
Where:
  KAT6A:ING5:MEAF6:BRPF1,(2,3) = complex of BRPF1, (BRPF2, 3), Eaf6, enok, ING5
  BRPF1, (BRPF2, 3) = any of BRPF1 (Br140), BRD1 (Br140), BRPF3 (Br140)
  KAT6A:ING5:MEAF6:BRPF1,(2,3):PML:p-S15,S20-TP53 = complex of KAT6A:ING5:MEAF6:BRPF1,(2,3), p-S15,S20-TP53 Tetramer, mei-P26(1-882)
  Active AKT = any of p-T308,S473-AKT1 (Akt), p-T309,S474-AKT2 (Akt), p-T305,S472-AKT3 (Akt)
  p-T308,S473-AKT1 (Akt): with O-phospho-L-threonine at 308, O-phospho-L-serine at 473
  p-T309,S474-AKT2 (Akt): with O-phospho-L-threonine at 309, O-phospho-L-serine at 474
  p-T305,S472-AKT3 (Akt): with O-phospho-L-threonine at 305, O-phospho-L-serine at 472
References, PMID: 23431171, 18794358
Follows, from another pathway: CHEK2 phosphorylates TP53 (in Regulation of TP53 Activity through Phosphorylation); CHEK1 phosphorylates TP53 (in Regulation of TP53 Activity through Phosphorylation)
Followed by: step 4

Reaction 4: KAT6A acetylates TP53
Inputs: KAT6A:ING5:MEAF6:BRPF1,(2,3):PML:p-S15,S20-TP53 + 8 Ac-CoA
Outputs: 8 CoA + KAT6A:ING5:MEAF6:BRPF1,(2,3):PML:Ac-K120,K382,p-S15,S20-TP53 Tetramer
Compartment: nucleoplasm
Catalysed by: KAT6A:ING5:MEAF6:BRPF1,(2,3):PML:p-S15,S20-TP53, acetyltransferase activity (active unit: enok) (EC 2.3.1)
Where:
  KAT6A:ING5:MEAF6:BRPF1,(2,3):PML:Ac-K120,K382,p-S15,S20-TP53 Tetramer = complex of KAT6A:ING5:MEAF6:BRPF1,(2,3), Ac-K120,K382,p-S15,S20-TP53 Tetramer, mei-P26(1-882)
  Ac-K120,K382,p-S15,S20-TP53 Tetramer = complex of 4 phospho-Ac-K120,K382,p-S15,S20-TP53 (p53)
  phospho-Ac-K120,K382,p-S15,S20-TP53 (p53): with O-phospho-L-serine at 20, O-phospho-L-serine at 15, N6-acetyl-L-lysine at 120, N6-acetyl-L-lysine at 382
References, PMID: 23431171
Followed by: step 5

Reaction 5: MTA2-NuRD complex deacetylates TP53
Inputs: 4 H2O + BRD7:Ac-K382,p-S15,S20-TP53:EP300, KAT6A:ING5:MEAF6:BRPF1,(2,3):PML:Ac-K120,K382,p-S15,S20-TP53
Outputs: 4 acetate + KAT6A:ING5:MEAF6:BRPF1,(2,3):PML:Ac-K120,p-S15,S20-TP53, BRD7:p-S15,S20-TP53:EP300
Compartment: nucleoplasm
Catalysed by: MTA2-NuRD complex, histone deacetylase activity (EC 3.5.1.98)
Where:
  BRD7:Ac-K382,p-S15,S20-TP53:EP300, KAT6A:ING5:MEAF6:BRPF1,(2,3):PML:Ac-K120,K382,p-S15,S20-TP53 = any of BRD7:Ac-K382,p-S15,S20-TP53:EP300, KAT6A:ING5:MEAF6:BRPF1,(2,3):PML:Ac-K120,K382,p-S15,S20-TP53 Tetramer
  KAT6A:ING5:MEAF6:BRPF1,(2,3):PML:Ac-K120,p-S15,S20-TP53, BRD7:p-S15,S20-TP53:EP300 = any of KAT6A:ING5:MEAF6:BRPF1,(2,3):PML:Ac-K120,p-S15,S20-TP53 Tetramer, BRD7:p-S15,S20-TP53:EP300
  KAT6A:ING5:MEAF6:BRPF1,(2,3):PML:Ac-K120,p-S15,S20-TP53 Tetramer = complex of KAT6A:ING5:MEAF6:BRPF1,(2,3), Ac-K120,p-S15,S20-TP53 Tetramer, mei-P26(1-882)
  Ac-K120,p-S15,S20-TP53 Tetramer = complex of 4 phospho-Ac-K120,p-S15,S20-TP53 (p53)
  phospho-Ac-K120,p-S15,S20-TP53 (p53): with O-phospho-L-serine at 20, O-phospho-L-serine at 15, N6-acetyl-L-lysine at 120
  MTA2-NuRD complex = complex of MBD-like(1-291), 2 Caf1-55, (GATAD2A, GATAD2B), MTA1-like(1-668), HDAC1:HDAC2, Mi-2
  (GATAD2A, GATAD2B) = any of simj(1-633)
  HDAC1:HDAC2 = complex of HDAC1(1-482), HDAC1(1-488)
  Mi-2 = any of Homologues of CHD4, CHD3 (Mi-2)
  Homologues of CHD4 = any of CHD4 (Chd3), CHD4 (Mi-2)
References, PMID: 11099047

Reaction 6: AKT phosphorylates KAT6A
Inputs: KAT6A:ING5:MEAF6:BRPF1,(2,3) + ATP
Outputs: p-T369-KAT6A:ING5:MEAF6:BRPF1,(2,3) + ADP
Compartment: nucleoplasm
Catalysed by: Active AKT, protein serine/threonine kinase activity (EC 2.7.11.-)
Where:
  p-T369-KAT6A:ING5:MEAF6:BRPF1,(2,3) = complex of BRPF1, (BRPF2, 3), phospho-enok, Eaf6, ING5
  phospho-enok: with O-phospho-L-threonine at 369
References, PMID: 23431171

Genes (sub-pathways included) (21): Akt, Br140, Brd7-9, CG6707, CG7379, Caf1-55, Chd3, Eaf6, HDAC1, Ing5, MBD-like, MTA1-like, Mi-2, PIP4K, dod, enok, lic, mei-P26, nej, p53, simj